GMP biosynthesis in Sphingomonas glacialis

Class: Purine metabolism. Proteins placed by automatic annotation (unreviewed entries).

Sub-pathway: GMP from XMP (L-Gln route)
Step 1 of 1: GMP synthase (glutamine-hydrolyzing) (EC 6.3.5.2). Genes: guaA (EAH76_09120, A0A502FZG4)
  XMP + L-glutamine + ATP + H2O = GMP + L-glutamate + AMP + diphosphate + 2 H(+) [RHEA:11680]
